# Ribosome - Dechloromonas aromatica
KEGG pathway dar03010
Organism: Dechloromonas aromatica (Prokaryotes > Bacteria > Betaproteobacteria > Dechloromonas)
The steps and any description are KEGG's general ones. This genome's genes are matched to them by orthology.
Class: Genetic Information Processing > Translation

Genes:
* Daro_R0002: 16S ribosomal RNA [K01977]
* Daro_R0018: 16S ribosomal RNA [K01977]
* Daro_R0027: 16S ribosomal RNA [K01977]
* Daro_R0039: 16S ribosomal RNA [K01977]
* Daro_R0005: 23S ribosomal RNA [K01980]
* Daro_R0021: 23S ribosomal RNA [K01980]
* Daro_R0030: 23S ribosomal RNA [K01980]
* Daro_R0042: 23S ribosomal RNA [K01980]
* Daro_R0006: 5S ribosomal RNA [K01985]
* Daro_R0022: 5S ribosomal RNA [K01985]
* Daro_R0031: 5S ribosomal RNA [K01985]
* Daro_R0043: 5S ribosomal RNA [K01985]
* Daro_1280: SSU ribosomal protein S1P [K02945]
* Daro_1742: SSU ribosomal protein S2P [K02967]
* Daro_0325: SSU ribosomal protein S3P [K02982]
* Daro_0344: SSU ribosomal protein S4P [K02986]
* Daro_0336: SSU ribosomal protein S5P [K02988]
* Daro_1216: SSU ribosomal protein S6P [K02990]
* Daro_0315: SSU ribosomal protein S7P [K02992]
* Daro_0333: SSU ribosomal protein S8P [K02994]
* Daro_0650: SSU ribosomal protein S9P [K02996]
* Daro_0318: SSU ribosomal protein S10P [K02946]
* Daro_0343: SSU ribosomal protein S11P [K02948]
* Daro_0314: SSU ribosomal protein S12P [K02950]
* Daro_0342: SSU ribosomal protein S13P [K02952]
* Daro_0332: SSU ribosomal protein S14P [K02954]
* Daro_2449: SSU ribosomal protein S15P [K02956]
* Daro_3066: SSU ribosomal protein S16P [K02959]
* Daro_0328: SSU ribosomal protein S17P [K02961]
* Daro_1218: SSU ribosomal protein S18P [K02963]
* Daro_0323: SSU ribosomal protein S19P [K02965]
* Daro_3035: SSU ribosomal protein S20P [K02968]
* Daro_0529: SSU ribosomal protein S21P [K02970]
* Daro_0309: LSU ribosomal protein L1P [K02863]
* Daro_0322: LSU ribosomal protein L2P [K02886]
* Daro_0319: LSU ribosomal protein L3P [K02906]
* Daro_0320: LSU ribosomal protein L4P [K02926]
* Daro_0331: LSU ribosomal protein L5P [K02931]
* Daro_0334: LSU ribosomal protein L6P [K02933]
* Daro_1219: LSU ribosomal protein L9P [K02939]
* Daro_0310: LSU ribosomal protein L10P [K02864]
* Daro_0308: LSU ribosomal protein L11P [K02867]
* Daro_0311: LSU ribosomal protein L12P [K02935]
* Daro_0649: LSU ribosomal protein L13P [K02871]
* Daro_0329: LSU ribosomal protein L14P [K02874]
* Daro_0338: LSU ribosomal protein L15P [K02876]
* Daro_0326: LSU ribosomal protein L16P [K02878]
* Daro_0346: LSU ribosomal protein L17P [K02879]
* Daro_0335: LSU ribosomal protein L18P [K02881]
* Daro_3063: LSU ribosomal protein L19P [K02884]
* Daro_2674: LSU ribosomal protein L20P [K02887]
* Daro_3470: LSU ribosomal protein L21P [K02888]
* Daro_0324: LSU ribosomal protein L22P [K02890]
* Daro_0321: LSU ribosomal protein L23P [K02892]
* Daro_0330: LSU ribosomal protein L24P [K02895]
* Daro_3731: LSU ribosomal protein L25P [K02897]
* Daro_3471: LSU ribosomal protein L27P [K02899]
* Daro_3143: LSU ribosomal protein L28P [K02902]
* Daro_0327: LSU ribosomal protein L29P [K02904]
* Daro_0337: LSU ribosomal protein L30P [K02907]
* Daro_2999: LSU ribosomal protein L31P [K02909]
* Daro_2013: LSU ribosomal protein L32P [K02911]
* Daro_3144: LSU ribosomal protein L33P [K02913]
* Daro_4204: LSU ribosomal protein L34P [K02914]
* Daro_2675: LSU ribosomal protein L35P [K02916]
* Daro_0341: LSU ribosomal protein L36P [K02919]
